Glycerolipid metabolism in Thermoflavimicrobium dichotomicum DSM 44778
Subsystem of EMBL GEMs Thermoflavimicrobium dichotomicum DSM 44778, a genome-scale metabolic model of Thermoflavimicrobium dichotomicum DSM 44778. It holds 3 reactions and 4 genes.
The model file names no subsystems; reactions are grouped by the subsystem or pathway that their identifiers have in BiGG, VMH, KEGG or MetaCyc, so a group may be only a fragment of its pathway.

1. Alcohol dehydrogenase  glycerol  NADP, EC 1.1.1.72
   D-Glyceraldehyde + H+ + Nicotinamide adenine dinucleotide phosphate - reduced -> Glycerol + Nicotinamide adenine dinucleotide phosphate  (cytosol)
   Genes: WP_093228347.1

2. Dihydroxyacetone kinase, EC 2.7.1.29
   ATP + Dihydroxyacetone -> ADP + Dihydroxyacetone phosphate + H+  (cytosol)
   Genes: WP_093229105.1

3. D-Glyceraldehyde dehydrogenase, EC 1.2.1.3
   D-Glyceraldehyde + H2O + Nicotinamide adenine dinucleotide -> (R)-Glycerate + 2 H+ + Nicotinamide adenine dinucleotide - reduced  (cytosol)
   Genes: WP_093228456.1 or WP_093231495.1